Peptidoglycan biosynthesis in Prunus avium

Class: Cell wall biogenesis. Proteins placed by automatic annotation (unreviewed entries).

Member: UDP-N-acetylmuramate dehydrogenase (EC 1.3.1.98). Genes: LOC110763675 (A0A6P5T4W1)
  UDP-N-acetyl-alpha-D-muramate + NADP(+) = UDP-N-acetyl-3-O-(1-carboxyvinyl)-alpha-D-glucosamine + NADPH + H(+) [RHEA:12248]
Member: UDP-N-acetylmuramate--L-alanine ligase (EC 6.3.2.8). Genes: LOC110767660 (A0A6P5TIP3)
  UDP-N-acetyl-alpha-D-muramate + L-alanine + ATP = UDP-N-acetyl-alpha-D-muramoyl-L-alanine + ADP + phosphate + H(+) [RHEA:23372]
Other members. Genes: LOC110745227 (A0A6P5RDG3)
